Protein modification > phosphorylation > protein tyrosine phosphatase (PTP) superfamily > classical PTP phosphatase
Carica papaya, MapMan bin assignment (PLAZA 5.0)

Identifier: 18.4.24.1
Parent bin: Protein modification > phosphorylation > protein tyrosine phosphatase (PTP) superfamily

Genes assigned to this bin (1):
- Cpa.g.sc64.134
